Pathway: Tryptophan metabolism - Mycoplasmopsis columboralis
KEGG pathway mcou00380
Organism: Mycoplasmopsis columboralis (Prokaryotes > Bacteria > Mycoplasmatota > Mycoplasmopsis)
Derived from the reference map by orthology, which does not show that the pathway is active here.
Class: Metabolism > Amino acid metabolism

Reactions:
* Indole-3-acetaldehyde => Indole-3-acetate. Indole-3-acetaldehyde + NAD+ + H2O <=> Indole-3-acetate + NADH + H+ (R02678, EC 1.2.1.3). Catalysed by aldehyde dehydrogenase (NAD+): calB (NCTC10179_00494).
* 2-Oxoadipate => Glutaryl-CoA. 2-Oxoadipate + CoA + NAD+ <=> Glutaryl-CoA + CO2 + NADH + H+ (R01933, EC 1.2.1.-). Catalysed by dihydrolipoyl dehydrogenase: pdhC_2 (NCTC10179_00091).
* 5-Hydroxyindoleacetaldehyde => 5-Hydroxyindoleacetate. 5-Hydroxyindoleacetaldehyde + NAD+ + H2O <=> 5-Hydroxyindoleacetate + H+ + NADH (R04903, EC 1.2.1.3). Catalysed by aldehyde dehydrogenase (NAD+): calB.
